Ubiquinone biosynthesis in Providencia rustigianii DSM 4541

Class: Cofactor biosynthesis. Proteins placed by automatic annotation (unreviewed entries).

Member: chorismate lyase (EC 4.1.3.40). Genes: ubiC (PROVRUST_08072, D1P752)
  chorismate = 4-hydroxybenzoate + pyruvate [RHEA:16505]
Member: 4-hydroxybenzoate polyprenyltransferase (EC 2.5.1.39). Genes: ubiA (PROVRUST_08071, D1P751)
  all-trans-octaprenyl diphosphate + 4-hydroxybenzoate = 4-hydroxy-3-(all-trans-octaprenyl)benzoate + diphosphate [RHEA:27782]
Member: 2-methoxy-6-polyprenyl-1,4-benzoquinol methylase (EC 2.1.1.201); demethylmenaquinone methyltransferase (EC 2.1.1.163). Genes: ubiE (PROVRUST_07945, D1P6S5)
  a 2-methoxy-6-(all-trans-polyprenyl)benzene-1,4-diol + S-adenosyl-L-methionine = a 5-methoxy-2-methyl-3-(all-trans-polyprenyl)benzene-1,4-diol + S-adenosyl-L-homocysteine + H(+) [RHEA:28286]
  a 2-demethylmenaquinol + S-adenosyl-L-methionine = a menaquinol + S-adenosyl-L-homocysteine + H(+) [RHEA:42640]
Member: 4-hydroxy-3-polyprenylbenzoate decarboxylase (EC 4.1.1.98). Genes: ubiD (PROVRUST_07937, D1P6R7)
  a 4-hydroxy-3-(all-trans-polyprenyl)benzoate + H(+) = a 2-(all-trans-polyprenyl)phenol + CO2 [RHEA:41680]
Member: 3-demethylubiquinol 3-O-methyltransferase (EC 2.1.1.64); 2-polyprenyl-6-hydroxyphenol methylase (EC 2.1.1.222). Genes: ubiG (PROVRUST_07500, D1P5J2)
  a 3-demethylubiquinol + S-adenosyl-L-methionine = a ubiquinol + S-adenosyl-L-homocysteine + H(+) [RHEA:44380]
  a 3-(all-trans-polyprenyl)benzene-1,2-diol + S-adenosyl-L-methionine = a 2-methoxy-6-(all-trans-polyprenyl)phenol + S-adenosyl-L-homocysteine + H(+) [RHEA:31411]
Other members. Genes: PROVRUST_04716 (D1NXS7), ubiK (PROVRUST_06065, D1P1J4), ubiT (PROVRUST_06436, D1P2L1), ubiU (PROVRUST_06437, D1P2L2), ubiV (PROVRUST_06438, D1P2L3), PROVRUST_06944 (D1P3Z4), ubiH (PROVRUST_06945, D1P3Z5), ubiB (PROVRUST_07943, D1P6S3), ubiJ (PROVRUST_07944, D1P6S4)
